A KEGG organism pathway
Organism: Thioalkalivibrio sp. K90mix (Prokaryotes > Bacteria > other Gammaproteobacteria > Thioalkalivibrio)
The steps and any description are KEGG's general ones. This genome's genes are matched to them by orthology.

[Reaction sequence 1]
Step 1: Phosphoenolpyruvate + CO2 => Oxaloacetate. Orthophosphate + Oxaloacetate <=> H2O + Phosphoenolpyruvate + CO2 (R00345, EC 4.1.1.31). Catalysed by phosphoenolpyruvate carboxylase: TK90_2121.
Step 2: Oxaloacetate => (S)-Malate. (S)-Malate + NAD+ <=> Oxaloacetate + NADH + H+ (R00342, EC 1.1.1.37). Catalysed by malate dehydrogenase: TK90_2377.

[Reaction sequence 2 (genes listed for only part of it)]
Step 1: CO2 + D-Ribulose 1,5-bisphosphate => 3-Phospho-D-glycerate. D-Ribulose 1,5-bisphosphate + CO2 + H2O <=> 2 3-Phospho-D-glycerate (R00024, EC 4.1.1.39). Catalysed by ribulose-bisphosphate carboxylase large chain: TK90_0858; ribulose-bisphosphate carboxylase small chain: TK90_0859.
Step 2: 3-Phospho-D-glycerate => 3-Phospho-D-glyceroyl phosphate. ATP + 3-Phospho-D-glycerate <=> ADP + 3-Phospho-D-glyceroyl phosphate (R01512, EC 2.7.2.3). Catalysed by phosphoglycerate kinase: TK90_2388.
Step 3: 3-Phospho-D-glyceroyl phosphate => D-Glyceraldehyde 3-phosphate. D-Glyceraldehyde 3-phosphate + Orthophosphate + NAD+ <=> 3-Phospho-D-glyceroyl phosphate + NADH + H+ (R01061, EC 1.2.1.12). Catalysed by glyceraldehyde 3-phosphate dehydrogenase (phosphorylating): TK90_2389.
Step 4: D-Glyceraldehyde 3-phosphate <=> Glycerone phosphate (R01015, EC 5.3.1.1). Catalysed by triosephosphate isomerase (TIM): TK90_0706.
Step 5: D-Glyceraldehyde 3-phosphate + Glycerone phosphate => D-Fructose 1,6-bisphosphate. D-Fructose 1,6-bisphosphate <=> Glycerone phosphate + D-Glyceraldehyde 3-phosphate (R01068, EC 4.1.2.13). Catalysed by fructose-bisphosphate aldolase, class I: TK90_1149; fructose-bisphosphate aldolase, class II: TK90_2386.
Step 6: D-Fructose 1,6-bisphosphate => D-Fructose 6-phosphate. D-Fructose 1,6-bisphosphate + H2O <=> D-Fructose 6-phosphate + Orthophosphate (R00762, EC 3.1.3.11). Catalysed by fructose-1,6-bisphosphatase I: TK90_0084.
Step 7: D-Fructose 6-phosphate + D-Glyceraldehyde 3-phosphate <=> D-Erythrose 4-phosphate + D-Xylulose 5-phosphate (R01067, EC 2.2.1.1). Catalysed by transketolase: TK90_2390.
Step 8: D-Erythrose 4-phosphate + Glycerone phosphate => Sedoheptulose 1,7-bisphosphate. Sedoheptulose 1,7-bisphosphate <=> Glycerone phosphate + D-Erythrose 4-phosphate (R01829, EC 4.1.2.13). Catalysed by fructose-bisphosphate aldolase, class I: TK90_1149; fructose-bisphosphate aldolase, class II: TK90_2386.
Step 9: From the product of step 7: D-Erythrose 4-phosphate + D-Fructose 6-phosphate => Sedoheptulose 7-phosphate + D-Glyceraldehyde 3-phosphate. Reaction R08575. No gene is listed for this step.
Step 10: From the product of step 8: Sedoheptulose 1,7-bisphosphate => Sedoheptulose 7-phosphate. Reaction R01845. No gene is listed for this step.
Step 11: Sedoheptulose 7-phosphate + D-Glyceraldehyde 3-phosphate <=> D-Ribose 5-phosphate + D-Xylulose 5-phosphate (R01641, EC 2.2.1.1). Catalysed by transketolase: TK90_2390.
Step 12: D-Ribose 5-phosphate <=> D-Ribulose 5-phosphate (R01056, EC 5.3.1.6). Catalysed by ribose 5-phosphate isomerase A: TK90_0548.
Step 13: From the product of step 11: D-Xylulose 5-phosphate => D-Ribulose 5-phosphate. D-Ribulose 5-phosphate <=> D-Xylulose 5-phosphate (R01529, EC 5.1.3.1). Catalysed by ribulose-phosphate 3-epimerase: TK90_2364.
Step 14: D-Ribulose 5-phosphate => D-Ribulose 1,5-bisphosphate. ATP + D-Ribulose 5-phosphate <=> ADP + D-Ribulose 1,5-bisphosphate (R01523, EC 2.7.1.19). Catalysed by phosphoribulokinase: TK90_2566.

[Further reactions]
- (S)-Malate <=> Pyruvate + CO2. (S)-Malate + NADP+ <=> Pyruvate + CO2 + NADPH + H+ (R00216, EC 1.1.1.40). Catalysed by malate dehydrogenase (oxaloacetate-decarboxylating)(NADP+): TK90_2378.

[Compounds on the reference map, across all species]
H2O; CO2; Pyruvate; Oxaloacetate; L-Alanine; L-Aspartate; Phosphoenolpyruvate; D-Fructose 6-phosphate; Glycerone phosphate; D-Ribose 5-phosphate; D-Glyceraldehyde 3-phosphate; (S)-Malate; 3-Phospho-D-glycerate; D-Ribulose 5-phosphate; D-Xylulose 5-phosphate; 3-Phospho-D-glyceroyl phosphate; D-Erythrose 4-phosphate; D-Fructose 1,6-bisphosphate; Sedoheptulose 1,7-bisphosphate; D-Ribulose 1,5-bisphosphate; Sedoheptulose 7-phosphate

Name of this pathway: Carbon fixation in photosynthetic organisms - Thioalkalivibrio sp. K90mix
KEGG pathway tkm00710
Class: Metabolism > Energy metabolism

[Modules complete in this genome]
- CAM (Crassulacean acid metabolism), dark (M00168)

[Related pathways]
- Glycolysis / Gluconeogenesis; Phenylalanine, tyrosine and tryptophan biosynthesis; Glyoxylate and dicarboxylate metabolism; Other carbon fixation pathways
